NAD(+) biosynthesis in Colletotrichum spinosum

Class: Cofactor biosynthesis. Proteins placed by automatic annotation (unreviewed entries).

Sub-pathway: nicotinate D-ribonucleotide from nicotinate
Step 1 of 1: nicotinate phosphoribosyltransferase (EC 6.3.4.21). Genes: NPT1 (C8035_v004389, A0A4R8PLX6)
  5-phospho-alpha-D-ribose 1-diphosphate + nicotinate + ATP + H2O = nicotinate beta-D-ribonucleotide + ADP + phosphate + diphosphate [RHEA:36163]

Sub-pathway: quinolinate from L-kynurenine
Step 1 of 3: kynurenine 3-monooxygenase (EC 1.14.13.9). Genes: nic-3 (C8035_v010599, A0A4R8Q7B1)
  L-kynurenine + NADPH + O2 + H(+) = 3-hydroxy-L-kynurenine + NADP(+) + H2O [RHEA:20545]
Step 2 of 3: kynureninase (EC 3.7.1.3). Genes: kyn-2 (C8035_v004652, A0A4R8Q221)
  L-kynurenine + H2O = anthranilate + L-alanine + H(+) [RHEA:16813]
  3-hydroxy-L-kynurenine + H2O = 3-hydroxyanthranilate + L-alanine + H(+) [RHEA:25143]
Step 3 of 3: 3-hydroxyanthranilate 3,4-dioxygenase (EC 1.13.11.6). Genes: bna1 (C8035_v012025, A0A4R8PSQ0)
  3-hydroxyanthranilate + O2 = (2Z,4Z)-2-amino-3-carboxymuconate 6-semialdehyde [RHEA:17953]

Sub-pathway: nicotinate D-ribonucleotide from quinolinate
Step 1 of 1: nicotinate-nucleotide diphosphorylase (carboxylating) (EC 2.4.2.19). Genes: C8035_v010991 (A0A4R8QA30)
  nicotinate beta-D-ribonucleotide + CO2 + diphosphate = quinolinate + 5-phospho-alpha-D-ribose 1-diphosphate + 2 H(+) [RHEA:12733]

Sub-pathway: deamido-NAD(+) from nicotinate D-ribonucleotide
Step 1 of 1: nicotinate-nucleotide adenylyltransferase (EC 2.7.7.18); nicotinamide-nucleotide adenylyltransferase (EC 2.7.7.1). Genes: NMA2 (C8035_v009140, A0A4R8PMW8)
  nicotinate beta-D-ribonucleotide + ATP + H(+) = deamido-NAD(+) + diphosphate [RHEA:22860]
  beta-nicotinamide D-ribonucleotide + ATP + H(+) = diphosphate + NAD(+) [RHEA:21360]

Sub-pathway: NAD(+) from deamido-NAD(+) (L-Gln route)
Step 1 of 1: NAD(+) synthase (glutamine-hydrolyzing) (EC 6.3.5.1). Genes: QNS1 (C8035_v012053, A0A4R8PW29)
  deamido-NAD(+) + L-glutamine + ATP + H2O = L-glutamate + AMP + diphosphate + NAD(+) + H(+) [RHEA:24384]
